MapMan bin: DNA damage response > base excision repair (BER) > apurinic/apyrimidinic (AP) endonuclease activities > AP-endonuclease (ARP)
Species: Amborella trichopoda
Database: MapMan bin assignment (PLAZA 5.0)
Identifier: 14.5.10.3
Parent bin: DNA damage response > base excision repair (BER) > apurinic/apyrimidinic (AP) endonuclease activities

Genes assigned to this bin (1):
- ATR0733G075
